L-phenylalanine biosynthesis in Pseudomonas abietaniphila

Class: Amino-acid biosynthesis. Proteins placed by automatic annotation (unreviewed entries).

Sub-pathway: phenylpyruvate from prephenate
Step 1 of 1: prephenate dehydratase (EC 4.2.1.51); chorismate mutase (EC 5.4.99.5). Genes: SAMN05216605_10665 (A0A1G8BU86)
  prephenate + H(+) = 3-phenylpyruvate + CO2 + H2O [RHEA:21648]
  chorismate = prephenate [RHEA:13897]
